Stilbenoid, diarylheptanoid and gingerol biosynthesis in Arabidopsis thaliana
Subsystem of Path2Models BMID000000140799, a genome-scale metabolic model of Arabidopsis thaliana. It holds 10 reactions and 63 genes.
The model assigns no subsystems; reactions are grouped by the KEGG pathway of their KEGG reaction, so a group may be only a fragment of its pathway. Arrows are two-way because the pipeline did not curate directions.

- H(+) + S-adenosyl-L-homocysteine + feruloyl-CoA <=> S-adenosyl-L-methionine + caffeoyl-CoA in the intracellular. S-Adenosyl-L-methionine:caffeoyl-CoA 3-O-methyltransferase (EC 2.1.1.104), encoded by AT1G24735 or CCOAMT [AT1G67980] or CCoAOMT1 [AT4G34050].
- CoA + chlorogenate <=> caffeoyl-CoA + (-)-quinate in the intracellular. Caffeoyl-CoA:quinate O-(3,4-dihydroxycinnamoyl)transferase (EC 2.3.1.133, 2.3.1.99, 3.1.2.-), encoded by HCT [AT5G48930].
- CoA + caffeoylshikimate <=> caffeoyl-CoA + shikimate in the intracellular. 5-O-caffeoylshikimic acid:shikimate hydroxycinnamoyltransferase (EC 2.3.1.133, 3.1.2.-), encoded by HCT [AT5G48930].
- 4-coumaroyl-CoA <=> caffeoyl-CoA in the intracellular. p-coumaroyl-CoA:caffeoyl-CoA 3-hydroxylase (EC 1.14.13.-), encoded by CYP98A3 [AT2G40890].
- CoA + 4-coumaroylshikimate <=> 4-coumaroyl-CoA + shikimate in the intracellular. 4-Coumaroyl-CoA:shikimate O-(hydroxycinnamoyl)transferase (EC 2.3.1.133), encoded by HCT [AT5G48930].
- CoA + trans-5-O-(4-coumaroyl)-D-quinate <=> 4-coumaroyl-CoA + (-)-quinate in the intracellular. p-coumaroyl-CoA:quinate hydroxycinnamoyltransferase (EC 2.3.1.133), encoded by HCT [AT5G48930].
- H2O + 4-coumaroyl-CoA + NADP(+) <=> H(+) + dioxygen + NADPH + (E)-cinnamoyl-CoA(4-) in the intracellular. trans-cinnamate,NADPH:oxygen oxidoreductase (4-hydroxylating) (EC 1.14.13.11), encoded by C4H [AT2G30490].
- H(+) + trans-5-O-(4-coumaroyl)-D-quinate + dioxygen + NADPH <=> chlorogenate + H2O + NADP(+) in the intracellular. trans-5-O-(4-coumaroyl)-D-quinate,NADPH:oxygen oxidoreductase (3'-hydorxylating) (EC 1.14.13.36), encoded by CYP98A3 [AT2G40890].
- H2O + caffeoylshikimate + NADP(+) <=> H(+) + 4-coumaroylshikimate + dioxygen + NADPH in the intracellular. trans-5-O-(4-coumaroyl)-D-shikimate,NADPH:oxygen oxidoreductase (3'-hydorxylating) (EC 1.14.13.36), encoded by CYP98A3 [AT2G40890].
- piceatannol <=> trans-resveratrol in the intracellular. R04257 (EC 1.14.-.-), encoded by CYP78A8 [AT1G01190] or CYP77B1 [AT1G11600] or CYP71A18 [AT1G11610] or CYP71B28 [AT1G13090] or CYP71B29 [AT1G13100] or CYP78A5 [AT1G13710] or CYP71A12 [AT2G30750] or CYP71B16 [AT3G26150] or CYP71B17 [AT3G26160] or CYP71B19 [AT3G26170] or CYP71B21 [AT3G26190] or CYP71B22 [AT3G26200] or CYP71B23 [AT3G26210] or CYP71B3 [AT3G26220] or CYP71B24 [AT3G26230] or CYP71B25 [AT3G26270] or CYP71B4 [AT3G26280] or CYP71B26 [AT3G26290] or CYP71B34 [AT3G26300] or CYP71B35 [AT3G26310] or CYP71B36 [AT3G26320] or PAD3 [AT3G26830] or CYP71B38 [AT3G44250] or BT2 [AT3G48360] or CYP76G1 [AT3G52970] or CYP71B5 [AT3G53280] or CYP71B30P [AT3G53290] or CYP71B31 [AT3G53300] or CYP94D2 [AT3G56630] or CYP71A19 [AT4G13290] or CYP71A20 [AT4G13310] or CYP705A2 [AT4G15350] or CYP705A3 [AT4G15360] or CYP82C4 [AT4G31940] or CYP81H1 [AT4G37310] or CYP81D5 [AT4G37320] or CYP81D4 [AT4G37330] or CYP81D3 [AT4G37340] or CYP81D2 [AT4G37360] or CYP81D8 [AT4G37370] or CYP81F3 [AT4G37400] or CYP81F4 [AT4G37410] or CYP91A2 [AT4G37430] or CYP77A9 [AT5G04630] or CYP77A4 [AT5G04660] or CYP78A7 [AT5G09970] or CYP71A15 [AT5G24950] or CYP71A14 [AT5G24960] or CYP71B11 [AT5G25120] or CYP71B12 [AT5G25130] or CYP71B13 [AT5G25140] or CYP71B14 [AT5G25180] or CYP81D1 [AT5G36220] or CYP71A16 [AT5G42590] or CYP96A4 [AT5G52320] or CYP81F2 [AT5G57220] or CYP71B10 [AT5G57260].